Phosphatidylethanolamine biosynthesis in Rhinolophus ferrumequinum

Class: Phospholipid metabolism. Proteins placed by automatic annotation (unreviewed entries).

Sub-pathway: phosphatidylethanolamine from CDP-diacylglycerol
Step 2 of 2: phosphatidylserine decarboxylase (EC 4.1.1.65). Genes: PISD (A0A671ESU6)
  a 1,2-diacyl-sn-glycero-3-phospho-L-serine + H(+) = a 1,2-diacyl-sn-glycero-3-phosphoethanolamine + CO2 [RHEA:20828]

Sub-pathway: phosphatidylethanolamine from ethanolamine
Step 2 of 3: ethanolamine-phosphate cytidylyltransferase (EC 2.7.7.14). Genes: ENSRFEG00010005761.1 (A0A671E5Z9)
  phosphoethanolamine + CTP + H(+) = CDP-ethanolamine + diphosphate [RHEA:24592]

Not placed at a step:
Other members. Genes: ENSRFEG00010005761.1 (A0A671E6Y6)
